# Redox homeostasis > ascorbate-based redox regulation > ascorbate metabolism > L-gulose and D-gluconorate biosynthesis pathways > L-gulono-1,4-lactone oxidase (GULLO)

Organism: Setaria viridis
Source: MapMan bin assignment (PLAZA 5.0)

Genes assigned to this bin (9):
- LOC117834550 (probable L-gulonolactone oxidase 6)
- LOC117834554 (probable L-gulonolactone oxidase 6)
- LOC117836368 (L-gulonolactone oxidase 2)
- LOC117843721 (L-gulonolactone oxidase 3)
- LOC117860010 (probable L-gulonolactone oxidase 4)
- LOC117861505 (probable L-gulonolactone oxidase 4)
- Sevir.1G102150
- Sevir.1G104000
- Sevir.8G139900

Identifier: 10.5.6.2.1
Parent bin: Redox homeostasis > ascorbate-based redox regulation > ascorbate metabolism > L-gulose and D-gluconorate biosynthesis pathways
